Organism: Variibacter gotjawalensis. Proteins placed by automatic annotation (unreviewed entries).

Sub-pathway: CoA from (R)-pantothenate
Step 1 of 5: pantothenate kinase (EC 2.7.1.33). Genes: coaA (GJW-30_1_04304, A0A0S3Q0P3)
  (R)-pantothenate + ATP = (R)-4'-phosphopantothenate + ADP + H(+) [RHEA:16373]
Step 3 of 5: phosphopantothenoylcysteine decarboxylase (EC 4.1.1.36); phosphopantothenate--cysteine ligase (CTP) (EC 6.3.2.5). Genes: coaBC (GJW-30_1_04294, A0A0S3Q0N1)
  N-[(R)-4-phosphopantothenoyl]-L-cysteine + H(+) = (R)-4'-phosphopantetheine + CO2 [RHEA:16793]
  (R)-4'-phosphopantothenate + L-cysteine + CTP = N-[(R)-4-phosphopantothenoyl]-L-cysteine + CMP + diphosphate + H(+) [RHEA:19397]
Step 4 of 5: pantetheine-phosphate adenylyltransferase (EC 2.7.7.3). Genes: coaD (GJW-30_1_03216, A0A0S3PXN1)
  (R)-4'-phosphopantetheine + ATP + H(+) = 3'-dephospho-CoA + diphosphate [RHEA:19801]
Step 5 of 5: dephospho-CoA kinase (EC 2.7.1.24). Genes: coaE (GJW-30_1_00754, A0A0S3PQM4)
  3'-dephospho-CoA + ATP = ADP + CoA + H(+) [RHEA:18245]

Pathway: coenzyme A biosynthesis (cofactor biosynthesis) in Variibacter gotjawalensis.
